A KEGG organism pathway
Organism: Veillonella nakazawae (Prokaryotes > Bacteria > other Bacillota > Veillonella)
Derived from the reference map by orthology, which does not show that the pathway is active here.
Only part of this genome's gene assignments is listed here.

[Reaction sequence 1 (genes listed for only part of it)]
1) Propanoyl-CoA => (S)-Methylmalonyl-CoA. Reaction R01859.
2) (S)-Methylmalonyl-CoA <=> (R)-Methylmalonyl-CoA. (R)-Methylmalonyl-CoA <=> (S)-Methylmalonyl-CoA (R02765, EC 5.1.99.1). Catalysed by methylmalonyl-CoA/ethylmalonyl-CoA epimerase: VEIT17_05740.
3) (R)-Methylmalonyl-CoA <=> Succinyl-CoA (R00833, EC 5.4.99.2). Catalysed by methylmalonyl-CoA mutase: VEIT17_18310, VEIT17_18320; methylmalonyl-CoA mutase, N-terminal domain: VEIT17_05710; methylmalonyl-CoA mutase, C-terminal domain: VEIT17_05720.

[Further reactions]
* Propanoyl phosphate <=> Propanoyl-CoA. Propanoyl-CoA + Orthophosphate <=> Propanoyl phosphate + CoA (R00921, EC 2.3.1.222, 2.3.1.8). Catalysed by phosphate acetyltransferase: VEIT17_17790; phosphate propanoyltransferase: pduL (VEIT17_16040).
* 2-Oxobutanoate <=> Propanoyl-CoA. 2-Oxobutanoate + CoA <=> Propanoyl-CoA + Formate (R06987, EC 2.3.1.54). Catalysed by formate C-acetyltransferase: VEIT17_02460.
* Propanoate <=> Propanoyl phosphate. ATP + Propanoate <=> ADP + Propanoyl phosphate (R01353, EC 2.7.2.1). Catalysed by acetate kinase: ackA (VEIT17_05910).
* 2-Hydroxybutanoic acid <=> 2-Oxobutanoate. 2-Hydroxybutanoic acid + NAD+ <=> 2-Oxobutanoate + NADH + H+ (R01000, EC 1.1.1.27). Catalysed by L-lactate dehydrogenase: ldh (VEIT17_13180).
* Propane-1,2-diol <=> (S)-Lactaldehyde. Propane-1,2-diol + NAD+ <=> (S)-Lactaldehyde + NADH + H+ (R02257, EC 1.1.1.77). Catalysed by lactaldehyde reductase: fucO (VEIT17_18420).
* Propane-1,2-diol => Propanal. Propane-1,2-diol <=> Propanal + H2O (R02376, EC 4.2.1.28). Catalysed by propanediol dehydratase large subunit: pduC (VEIT17_16180); propanediol dehydratase medium subunit: VEIT17_16170; propanediol dehydratase small subunit: VEIT17_16160.
* Propanal => Propanoyl-CoA. Propanal + NAD+ + CoA <=> Propanoyl-CoA + NADH + H+ (R09097, EC 1.2.1.87). Catalysed by propionaldehyde dehydrogenase: VEIT17_16000.

This pathway is Propanoate metabolism - Veillonella nakazawae.
KEGG pathway vnk00640
Class: Metabolism > Carbohydrate metabolism
